Chromatin organisation > DNA methylation > RNA-independent DNA methylation > BRAT1-BRP1 anti-silencing regulator complex
Beta vulgaris subsp. vulgaris, MapMan bin assignment (MapMan store resource 534)

Identifier: 12.5.2.6
Parent bin: Chromatin organisation > DNA methylation > RNA-independent DNA methylation
Child terms with annotated genes: Chromatin organisation > DNA methylation > RNA-independent DNA methylation > BRAT1-BRP1 anti-silencing regulator complex > component BRAT1 (1); Chromatin organisation > DNA methylation > RNA-independent DNA methylation > BRAT1-BRP1 anti-silencing regulator complex > component BRP1 (1)

Chromatin organisation > DNA methylation > RNA-independent DNA methylation > BRAT1-BRP1 anti-silencing regulator complex > component BRAT1 (1):
- bv3_056980_gxhw

Chromatin organisation > DNA methylation > RNA-independent DNA methylation > BRAT1-BRP1 anti-silencing regulator complex > component BRP1 (1):
- bv4_086510_dekr
